Circadian rhythm - fly - Dipodomys spectabilis (banner-tailed kangaroo rat)
KEGG pathway dsp04711
Organism: Dipodomys spectabilis (banner-tailed kangaroo rat) (Eukaryotes > Animals > Mammals > Rodents)
Genes are placed on KEGG's reference pathway by orthology. The organism may not use every step.
Class: Organismal Systems > Environmental adaptation

Circadian rhythm is an internal biological clock, which enables to sustain an approximately 24-hour rhythm in the absence of environmental cues. In the fruit fly Drosophila melanogaster, seven genes that contribute to the central clock function are known: period (per), timeless (tim), Clock (Clk), cycle (cyc), vrille (vri), double-time (dbt), and shaggy (sgg). The core of the circadian clock consists of molecular feedback loops where per and tim gene products (PER and TIM proteins) eventually turn off their own transcription. The CLK/CYC heterodimer activates transcription of per and tim genes, while the PER and TIM repressor proteins accumulate in the cytoplasm. After nuclear entry of PER and TIM, transcription is inhibited by direct binding of the PER/TIM heterodimer to the CLK/CYC heterodimer. This shutoff lasts until the PER and TIM proteins are degraded allowing a new round of transcription to occur.

[Interactions and regulation (reference wiring, genes placed by orthology)]
122119159 [CSNK1E] phosphorylates Per2.
Per2 activates the complex of 122119159 [CSNK1E] + Per2.
The complex of 122119159 [CSNK1E] + Per2 changes state to the complex of 122119159 [CSNK1E] + Per2.
The complex of 122119159 [CSNK1E] + Per2 changes state to the complex of 122119159 [CSNK1E] + Per2.
The complex of 122119159 [CSNK1E] + Per2 inhibits the complex of Bmal1 + Clock.
The complex of Bmal1 + Clock induces expression of Per2 and Hlf.
Hlf induces expression of Clock and Bmal1.
The complex of Lsm12 + Atxn2l/Atxn2 indirectly activates Per2.

[Genes]
Clock (122106772): circadian locomoter output cycles protein kaput isoform X1 [K02223; EC 2.3.1.48]
Bmal1 (122117616): aryl hydrocarbon receptor nuclear translocator-like protein 1 isoform X1 [K02296]
Per2 (122128040): period circadian protein homolog 2 isoform X1 [K02633]
Gsk3b (122096813): glycogen synthase kinase-3 beta [K03083; EC 2.7.11.26]
122119159: casein kinase I isoform X1 [K08960; EC 2.7.11.1]
Hlf (122103393): hepatic leukemia factor isoform X1 [K09057]
Atxn2l (122096197): ataxin-2 [K23625]
Atxn2 (122098479): ataxin-2 [K23625]
Lsm12 (122103383): protein LSM12 [K23643]
